Organism: Aspergillus sclerotioniger CBS 115572. Proteins placed by automatic annotation (unreviewed entries).

Member: acyl-CoA oxidase (EC 1.3.3.6). Genes: BO94DRAFT_505256 (A0A317XES5)
  a 2,3-saturated acyl-CoA + O2 = a (2E)-enoyl-CoA + H2O2 [RHEA:38959]

Pathway: peroxisomal fatty acid beta-oxidation (lipid metabolism) in Aspergillus sclerotioniger CBS 115572.
